Organism: Candidatus Xianfuyuplasma coldseepsis. Proteins placed by automatic annotation (unreviewed entries).

Sub-pathway: acetyl-CoA from acetate
Step 1 of 2: acetate kinase (EC 2.7.2.1). Genes: ackA (G4Z02_03005, A0A7L7KS35), ackA (G4Z02_09335, A0A7L7KTJ7)
  acetate + ATP = acetyl phosphate + ADP [RHEA:11352]

Pathway: acetyl-CoA biosynthesis (metabolic intermediate biosynthesis) in Candidatus Xianfuyuplasma coldseepsis.
